Organism: Dichelobacter nodosus VCS1703A. Proteins placed by automatic annotation (unreviewed entries).

Sub-pathway: (S)-malate from fumarate
Step 1 of 1: fumarate hydratase (EC 4.2.1.2). Genes: fumC (DNO_0506, A5EVP3)
  (S)-malate = fumarate + H2O [RHEA:12460]

Sub-pathway: succinate from succinyl-CoA (ligase route)
Step 1 of 1: succinate--CoA ligase (ADP-forming) (EC 6.2.1.5); succinate--CoA ligase (GDP-forming) (EC 6.2.1.4). Genes: sucD (DNO_1313, A5EX55)
  succinate + ATP + CoA = succinyl-CoA + ADP + phosphate [RHEA:17661]
  GTP + succinate + CoA = succinyl-CoA + GDP + phosphate [RHEA:22120]

Pathway: tricarboxylic acid cycle (carbohydrate metabolism) in Dichelobacter nodosus VCS1703A.
